Pathway: Lipopolysaccharide biosynthesis - Sphaerotilus microaerophilus
KEGG pathway smio00540
Organism: Sphaerotilus microaerophilus (Prokaryotes > Bacteria > Betaproteobacteria > Sphaerotilus)
Derived from the reference map by orthology, which does not show that the pathway is active here.
Class: Metabolism > Glycan biosynthesis and metabolism

KDO2-lipid A biosynthesis, Raetz pathway, LpxL-LpxM type (module M00060, partly present)
1) UDP-N-acetyl-alpha-D-glucosamine => UDP-3-O-(3-hydroxytetradecanoyl)-N-acetylglucosamine. (3R)-3-Hydroxytetradecanoyl-[acyl-carrier protein] + UDP-N-acetyl-alpha-D-glucosamine <=> Acyl-carrier protein + UDP-3-O-(3-hydroxytetradecanoyl)-N-acetylglucosamine (R04567, EC 2.3.1.129). Catalysed by UDP-N-acetylglucosamine acyltransferase: lpxA (CATMQ487_36630).
2) UDP-3-O-(3-hydroxytetradecanoyl)-N-acetylglucosamine => UDP-3-O-(3-hydroxytetradecanoyl)-D-glucosamine. UDP-3-O-(3-hydroxytetradecanoyl)-N-acetylglucosamine + H2O <=> UDP-3-O-(3-hydroxytetradecanoyl)-D-glucosamine + Acetate (R04587, EC 3.5.1.108). Catalysed by UDP-3-O-[3-hydroxymyristoyl] N-acetylglucosamine deacetylase: lpxC (CATMQ487_12050).
3) UDP-3-O-(3-hydroxytetradecanoyl)-D-glucosamine => UDP-2,3-bis(3-hydroxytetradecanoyl)glucosamine. UDP-3-O-(3-hydroxytetradecanoyl)-D-glucosamine + (3R)-3-Hydroxytetradecanoyl-[acyl-carrier protein] <=> UDP-2,3-bis(3-hydroxytetradecanoyl)glucosamine + Acyl-carrier protein (R04550, EC 2.3.1.191). Catalysed by UDP-3-O-[3-hydroxymyristoyl] glucosamine N-acyltransferase: lpxD (CATMQ487_36650).
4) UDP-2,3-bis(3-hydroxytetradecanoyl)glucosamine => Lipid X. UDP-2,3-bis(3-hydroxytetradecanoyl)glucosamine + H2O <=> UMP + Lipid X (R04549, EC 3.6.1.54). Catalysed by UDP-2,3-diacylglucosamine hydrolase: lpxH (CATMQ487_21670).
5) UDP-2,3-bis(3-hydroxytetradecanoyl)glucosamine + Lipid X => Lipid A disaccharide. UDP-2,3-bis(3-hydroxytetradecanoyl)glucosamine + Lipid X <=> UDP + Lipid A disaccharide (R04606, EC 2.4.1.182). Catalysed by lipid-A-disaccharide synthase: lpxB (CATMQ487_36620).
6) Lipid A disaccharide => 2,3,2'3'-Tetrakis(3-hydroxytetradecanoyl)-D-glucosaminyl-1,6-beta-D-glucosamine 1,4'-bisphosphate. ATP + Lipid A disaccharide <=> ADP + 2,3,2'3'-Tetrakis(3-hydroxytetradecanoyl)-D-glucosaminyl-1,6-beta-D-glucosamine 1,4'-bisphosphate (R04657, EC 2.7.1.130). Catalysed by tetraacyldisaccharide 4'-kinase: lpxK (CATMQ487_34980).
7) 2,3,2'3'-Tetrakis(3-hydroxytetradecanoyl)-D-glucosaminyl-1,6-beta-D-glucosamine 1,4'-bisphosphate => 3-Deoxy-D-manno-octulosonyl-lipid IV(A). 2,3,2'3'-Tetrakis(3-hydroxytetradecanoyl)-D-glucosaminyl-1,6-beta-D-glucosamine 1,4'-bisphosphate + CMP-3-deoxy-D-manno-octulosonate <=> 3-Deoxy-D-manno-octulosonyl-lipid IV(A) + CMP (R04658, EC 2.4.99.12). Catalysed by 3-deoxy-D-manno-octulosonic-acid transferase: kdtA (CATMQ487_21930).
8) 3-Deoxy-D-manno-octulosonyl-lipid IV(A) => KDO2-lipid IVA. 3-Deoxy-D-manno-octulosonyl-lipid IV(A) + CMP-3-deoxy-D-manno-octulosonate <=> KDO2-lipid IVA + CMP (R05074, EC 2.4.99.13). Catalysed by 3-deoxy-D-manno-octulosonic-acid transferase: kdtA.
9) KDO2-lipid IVA => Lauroyl-KDO2-lipid IV(A). Dodecanoyl-[acyl-carrier protein] + KDO2-lipid IVA <=> Lauroyl-KDO2-lipid IV(A) + Acyl-carrier protein (R05146, EC 2.3.1.241). Catalysed by Kdo2-lipid IVA lauroyltransferase/acyltransferase: CATMQ487_01260, CATMQ487_01270.
10) Lauroyl-KDO2-lipid IV(A) => KDO2-lipid A. Reaction R05075. No gene is listed for this step.

Further reactions
* 1-Dephospho-KDO2-lipid A => 1-PEtN-KDO2-lipid A. Phosphatidylethanolamine + 1-Dephospho-KDO2-lipid A <=> Diacylglycerol + 1-PEtN-KDO2-lipid A (R12202, EC 2.7.8.43). Catalysed by lipid A ethanolaminephosphotransferase: yjdB (CATMQ487_42400).
* 4'-Dephosphorylated 1-PEtN-KDO-lipid A => H. pylori KDO-lipid A. 4'-Dephosphorylated 1-PEtN-KDO-lipid A + H2O <=> H. pylori KDO-lipid A + (R)-3-(Tetradecanoyloxy)hexadecanoic acid (R12204, EC 3.1.1.-). Catalysed by lipid A 3-O-deacylase: CATMQ487_09610.
* Lipid IVB => Deacyl-lipid IVB. Lipid IVB + H2O <=> Deacyl-lipid IVB + (R)-3-Hydroxymyristic acid (R12198, EC 3.1.1.-). Catalysed by lipid A 3-O-deacylase: CATMQ487_43550.
* 2,3,2'3'-Tetrakis(3-hydroxytetradecanoyl)-D-glucosaminyl-1,6-beta-D-glucosamine 1,4'-bisphosphate => Deacyl-lipid IVA. 2,3,2'3'-Tetrakis(3-hydroxytetradecanoyl)-D-glucosaminyl-1,6-beta-D-glucosamine 1,4'-bisphosphate + H2O <=> Deacyl-lipid IVA + (R)-3-Hydroxymyristic acid (R12199, EC 3.1.1.-). Catalysed by lipid A 3-O-deacylase: CATMQ487_43550.
* KDO2-lipid A => KDO2-lipid A 1-(2-aminoethyl diphosphate). Phosphatidylethanolamine + KDO2-lipid A <=> Diacylglycerol + KDO2-lipid A 1-(2-aminoethyl diphosphate) (R11555, EC 2.7.8.43). Catalysed by lipid A ethanolaminephosphotransferase: yjdB.
* KDO2-lipid A 1-(2-aminoethyl diphosphate) => KDO2-lipid A 1,4'-bis(2-aminoethyl diphosphate). Phosphatidylethanolamine + KDO2-lipid A 1-(2-aminoethyl diphosphate) <=> Diacylglycerol + KDO2-lipid A 1,4'-bis(2-aminoethyl diphosphate) (R11557, EC 2.7.8.43). Catalysed by lipid A ethanolaminephosphotransferase: yjdB.
* KDO2-lipid A => 3'-O-Deacylated KDO2-lipid A. KDO2-lipid A + H2O <=> 3'-O-Deacylated KDO2-lipid A + (R)-3-(Tetradecanoyloxy)tetradecanoic acid (R12196, EC 3.1.1.-). Catalysed by lipid A 3-O-deacylase: CATMQ487_09610.
* Octadecanoyl-[acyl-carrier protein] + H. pylori KDO2-lipid IVA <=> Stearoyl-KDO2-lipid IVA + Acyl-carrier protein (R12193, EC 2.3.1.-). Catalysed by Kdo2-lipid IVA lauroyltransferase/acyltransferase: CATMQ487_01260, CATMQ487_01270.
* 3-Deoxy-D-manno-octulosonyl-lipid IV(A) + CMP-3-deoxy-D-manno-octulosonate <=> Di[3-deoxy-D-manno-octulosonyl]-lipid IV(A) + CMP (R06285, EC 2.4.99.13). Catalysed by 3-deoxy-D-manno-octulosonic-acid transferase: kdtA.

Other genes on the map
* CATMQ487_45630: lipopolysaccharide heptosyltransferase I [K02841; EC 2.4.99.23]
* CATMQ487_42790: lipopolysaccharide heptosyltransferase II [K02843; EC 2.4.99.24]
* CATMQ487_45570: ADP-heptose--LPS heptosyltransferase [K02843; EC 2.4.99.24]
